Pyruvate fermentation to lactate in Inconstantimicrobium porci

Class: Fermentation. Proteins placed by automatic annotation (unreviewed entries).

Sub-pathway: (S)-lactate from pyruvate
Step 1 of 1: L-lactate dehydrogenase (EC 1.1.1.27). Genes: ldh (FYJ33_01300, A0A7X2MWQ6), ldh (FYJ33_11975, A0A7X2MZU2), ldh (FYJ33_13240, A0A7X2N0A8)
  (S)-lactate + NAD(+) = pyruvate + NADH + H(+) [RHEA:23444]
